Sulfur metabolism - Burkholderia sola
KEGG pathway bsoa00920
Organism: Burkholderia sola (Prokaryotes > Bacteria > Betaproteobacteria > Burkholderia)
Genes are placed on KEGG's reference pathway by orthology. The organism may not use every step.
Only part of this genome's gene assignments is listed here.
Class: Metabolism > Energy metabolism

[Reactions]
Sulfate <=> Adenylyl sulfate. ATP + Sulfate <=> Diphosphate + Adenylyl sulfate (R00529, EC 2.7.7.4). Catalysed by sulfate adenylyltransferase subunit 2: cysD (ACVQKU_13015).
3-(Methylthio)propanoate => 3-(Methylthio)propanoyl-CoA. ATP + 3-(Methylthio)propanoate + CoA <=> AMP + Diphosphate + 3-(Methylthio)propanoyl-CoA (R10820, EC 6.2.1.44). Catalysed by 3-(methylthio)propionyl---CoA ligase: ACVQKU_09990.
L-Serine => O-Acetyl-L-serine. L-Serine + Acetyl-CoA <=> O-Acetyl-L-serine + CoA (R00586, EC 2.3.1.30). Catalysed by serine O-acetyltransferase: cysE (ACVQKU_10900), epsC (ACVQKU_19200).
L-Homoserine => O-Succinyl-L-homoserine. Succinyl-CoA + L-Homoserine <=> CoA + O-Succinyl-L-homoserine (R01777, EC 2.3.1.46). Catalysed by homoserine O-acetyltransferase/O-succinyltransferase: metX (ACVQKU_16155).
